Organism: Olea europaea var. sylvestris
Source: Oeuropaea_sylvestrisCyc enzyme list, placed on PMN pathways by enzyme name (computationally predicted pathway/genome database)

Steps:
1. a (2R,3S,4S)-leucoanthocyanidin + 2-oxoglutarate + dioxygen => a (4S)- 2,3-dehydroflavan-3,4-diol + succinate + CO2 + H2O (EC 1.14.20.4)
   enzyme: anthocyanidin synthase, encoded by Oeu059047.1, Oeu058559.1, Oeu043591.1, Oeu048763.1, Oeu058896.1, Oeu033590.1
2. a (4S)- 2,3-dehydroflavan-3,4-diol + H+ => an anthocyanidin with a 3-hydroxy group + H2O (spontaneous)
3. an anthocyanidin with a 3-hydroxy group + 2 NAD(P)H + H+ => a (2R,3R)-flavan-3-ol + 2 NAD(P)+ (EC 1.3.1.77)
   enzyme: anthocyanidin reductase, encoded by Oeu063068.1
4. a (2R,3R)-flavan-3-ol + UDP-α-D-glucose => a (2R,3R)-flavan-3-ol-3'-O-glucoside + UDP + H+ (EC 2.4.1)
   no enzyme is linked to this step in the database
5. a (2R,3S,4S)-leucoanthocyanidin + NADPH + H+ => a (2R,3S)-flavan-3-ol + NADP+ + H2O (EC 1.17.1.3)
   enzyme: leucoanthocyanidin reductase, encoded by Oeu031719.1
6. a (2R,3S)-flavan-3-ol + UDP-α-D-glucose => a (2R,3S)-flavan-3-ol-3'-O-glucoside + UDP + H+ (EC 2.4.1)
   no enzyme is linked to this step in the database
7. a (2R,3R)-flavan-3-ol-3'-O-glucoside + a (2R,3S)-flavan-3-ol-3'-O-glucoside + dioxygen => a proanthocyanidin + 2 H2O + 2 β-D-glucopyranose
   no enzyme is linked to this step in the database
   follows step 4

Genes (8): Oeu059047.1, Oeu058559.1, Oeu043591.1, Oeu048763.1, Oeu058896.1, Oeu033590.1, Oeu063068.1, Oeu031719.1

This is the pathway proanthocyanidins biosynthesis from flavanols

Identifier: PWY-641
Pathway class: Proanthocyanidin Biosynthesis
Linked pathways: an anthocyanidin -> anthocyanin biosynthesis; (2R,3S,4S)-leucocyanidin -> leucopelargonidin and leucocyanidin biosynthesis; (2R,3S,4S)-leucopelargonidin -> leucopelargonidin and leucocyanidin biosynthesis
Evidence in the reference record: experimental
References: PMID 12376625, 12368498, 11549766, 11283341

Summary (from the reference record of this pathway):
Proanthocyanin biosynthesis occurs in Arabidopsis mainly in the seed coat. Proanthocyanidin is a condensed tannin, or polymeric flavonol.
